L-kynurenine degradation in Tsuneonella suprasediminis

Class: Amino-acid degradation. Proteins placed by automatic annotation (unreviewed entries).

Sub-pathway: L-alanine and anthranilate from L-kynurenine
Step 1 of 1: kynureninase (EC 3.7.1.3). Genes: kynU (D6858_09385, A0A419R2T8)
  3-hydroxy-L-kynurenine + H2O = 3-hydroxyanthranilate + L-alanine + H(+) [RHEA:25143]
  L-kynurenine + H2O = anthranilate + L-alanine + H(+) [RHEA:16813]
